Organism: Pseudogemmobacter humi. Proteins placed by automatic annotation (unreviewed entries).

Sub-pathway: N(2)-acetyl-L-ornithine from L-glutamate
Step 1 of 4: amino-acid N-acetyltransferase (EC 2.3.1.1); glutamate N-acetyltransferase (EC 2.3.1.35). Genes: argJ (XINFAN_01077, A0A3P5WQX5)
  L-glutamate + acetyl-CoA = N-acetyl-L-glutamate + CoA + H(+) [RHEA:24292]
  N(2)-acetyl-L-ornithine + L-glutamate = N-acetyl-L-glutamate + L-ornithine [RHEA:15349]
Step 2 of 4: acetylglutamate kinase (EC 2.7.2.8). Genes: argB (XINFAN_02343, A0A3P5XNS3)
  N-acetyl-L-glutamate + ATP = N-acetyl-L-glutamyl 5-phosphate + ADP [RHEA:14629]
Step 3 of 4: N-acetyl-gamma-glutamyl-phosphate reductase (EC 1.2.1.38). Genes: argC (XINFAN_03296, A0A3P5XMM9)
  N-acetyl-L-glutamate 5-semialdehyde + phosphate + NADP(+) = N-acetyl-L-glutamyl 5-phosphate + NADPH + H(+) [RHEA:21588]
Step 4 of 4: acetylornithine transaminase (EC 2.6.1.11). Genes: aruC (XINFAN_03990, A0A3P5XFX0)
  N(2)-acetyl-L-ornithine + 2-oxoglutarate = N-acetyl-L-glutamate 5-semialdehyde + L-glutamate [RHEA:18049]

Sub-pathway: carbamoyl phosphate from bicarbonate
Step 1 of 1: carbamoyl-phosphate synthase (glutamine-hydrolyzing) (EC 6.3.5.5). Genes: carA (XINFAN_03575, A0A3P5XQ82)
  hydrogencarbonate + L-glutamine + 2 ATP + H2O = carbamoyl phosphate + L-glutamate + 2 ADP + phosphate + 2 H(+) [RHEA:18633]
  L-glutamine + H2O = L-glutamate + NH4(+) [RHEA:15889]
Step 1 of 1: carbamoyl-phosphate synthase (glutamine-hydrolyzing) (EC 6.3.5.5); carbamoyl-phosphate synthase (ammonia) (EC 6.3.4.16). Genes: carB (XINFAN_02533, A0A3P5XQX4)
  hydrogencarbonate + L-glutamine + 2 ATP + H2O = carbamoyl phosphate + L-glutamate + 2 ADP + phosphate + 2 H(+) [RHEA:18633]
  hydrogencarbonate + NH4(+) + 2 ATP = carbamoyl phosphate + 2 ADP + phosphate + 2 H(+) [RHEA:18029]

Sub-pathway: L-arginine from L-ornithine and carbamoyl phosphate
Step 2 of 3: argininosuccinate synthase (EC 6.3.4.5). Genes: argG (XINFAN_00673, A0A3P5WTI5)
  L-citrulline + L-aspartate + ATP = 2-(N(omega)-L-arginino)succinate + AMP + diphosphate + H(+) [RHEA:10932]
Step 3 of 3: argininosuccinate lyase (EC 4.3.2.1). Genes: argH1 (XINFAN_00965, A0A3P5WVZ2)
  2-(N(omega)-L-arginino)succinate = fumarate + L-arginine [RHEA:24020]

Pathway: L-arginine biosynthesis (amino-acid biosynthesis) in Pseudogemmobacter humi.
